UDP-N-acetyl-alpha-D-glucosamine biosynthesis in Aspergillus fumigatus Af293

Class: Nucleotide-sugar biosynthesis. Proteins placed by automatic annotation (unreviewed entries).

Sub-pathway: N-acetyl-alpha-D-glucosamine 1-phosphate from alpha-D-glucosamine 6-phosphate (route I)
Step 1 of 2: glucosamine-phosphate N-acetyltransferase (EC 2.3.1.4). Genes: AFUA_6G02460 (Q4WCU5), AFUA_1G17080 (Q4WR94)
  D-glucosamine 6-phosphate + acetyl-CoA = N-acetyl-D-glucosamine 6-phosphate + CoA + H(+) [RHEA:10292]
Step 2 of 2: phosphoacetylglucosamine mutase (EC 5.4.2.3). Genes: AFUA_1G06210 (Q4WJF0)
  N-acetyl-alpha-D-glucosamine 1-phosphate = N-acetyl-D-glucosamine 6-phosphate [RHEA:23804]

Sub-pathway: alpha-D-glucosamine 6-phosphate from D-fructose 6-phosphate
Step 1 of 1: glutamine--fructose-6-phosphate transaminase (isomerizing) (EC 2.6.1.16). Genes: AFUA_6G06340 (E9R5E2)
  D-fructose 6-phosphate + L-glutamine = D-glucosamine 6-phosphate + L-glutamate [RHEA:13237]

Not placed at a step:
Other members. Genes: AFUA_3G00870 (A4D9Z0)
